Organism: Rattus norvegicus (translated from human by orthology)

Regulation collected from pathway and interaction resources:
A0A8I5ZMQ8 represses transcription of [this gene product] [ORegAnno, PAZAR, DoRothEA confidence A; PMID 22951020]

Target: D3ZEJ4
Identifier: D3ZEJ4